Nitrogen metabolism - Radiobacillus deserti
KEGG pathway aqt00910
Organism: Radiobacillus deserti (Prokaryotes > Bacteria > Bacilli > Radiobacillus)
Genes are placed on KEGG's reference pathway by orthology. The organism may not use every step.
Class: Metabolism > Energy metabolism

[Reactions]
Ammonia => L-Glutamine. ATP + L-Glutamate + Ammonia <=> ADP + Orthophosphate + L-Glutamine (R00253, EC 6.3.1.2). Catalysed by glutamine synthetase: glnA (FN924_08860).
L-Glutamate <=> Ammonia. L-Glutamate + NAD+ + H2O <=> 2-Oxoglutarate + Ammonia + NADH + H+ (R00243, EC 1.4.1.2). Catalysed by glutamate dehydrogenase: FN924_09980.
L-Glutamate <=> Ammonia. L-Glutamate + NADP+ + H2O <=> 2-Oxoglutarate + Ammonia + NADPH + H+ (R00248, EC 1.4.1.13). Catalysed by glutamate synthase (NADPH) large chain: gltB (FN924_09130); glutamate synthase (NADPH) small chain: gltD (FN924_09135).
L-Glutamine => L-Glutamate. 2 L-Glutamate + NADP+ <=> L-Glutamine + 2-Oxoglutarate + NADPH + H+ (R00114, EC 1.4.1.13). Catalysed by glutamate synthase (NADPH) large chain: gltB; glutamate synthase (NADPH) small chain: gltD.
2-Nitropropane => Nitrite. Ethylnitronate + Oxygen + Reduced FMN <=> Acetaldehyde + Nitrite + FMN + H2O (R00025, EC 1.13.12.16). Catalysed by nitronate monooxygenase: FN924_16125.
